Organism: Candidatus Hepatoplasma crinochetorum Av, genome GCF_000582535.1 (Mycoplasmota); 9 of 18 orthologous groups of one pathway present.

- Pgi, Glucose-6-phosphate isomerase (COG0166; EC 5.3.1.9): X271_RS02385 (WP_025208877.1, 426 aa)
- PfkA, 6-phosphofructokinase, ATP- or PPi-dependent (COG0205; EC 2.7.1.11;EC 2.7.1.90): X271_RS02580 (WP_025208910.1, 318 aa)
- Fba, Fructose bisphosphate aldolase, class II (COG0191; EC 4.1.2.13): X271_RS02595 (WP_025208914.1, 287 aa), X271_RS02650 (WP_025208925.1, 285 aa)
- TpiA, Triosephosphate isomerase (COG0149; EC 5.3.1.1): X271_RS01845 (WP_025208773.1, 258 aa)
- GapA, Glyceraldehyde-3-phosphate dehydrogenase (COG0057; EC 1.2.1.12): X271_RS01855 (WP_320408549.1, 330 aa)
- Pgk, 3-phosphoglycerate kinase (COG0126; EC 2.7.2.3): X271_RS01850 (WP_025208774.1, 400 aa)
- GpmI, Phosphoglycerate mutase, BPG-independent (COG0696; EC 5.4.2.12): X271_RS02075 (WP_025208816.1, 514 aa)
- Eno, Enolase (COG0148; EC 4.2.1.11): X271_RS02585 (WP_025208912.1, 432 aa)
- PykF, Pyruvate kinase (COG0469; EC 2.7.1.40): X271_RS02575 (WP_025208909.1, 469 aa)
Not found in this genome: Glk (COG0837), Hxk (COG5026), OxdD (COG2140), RbsK (COG0524), Pfk2 (COG4809), Fba1 (COG3588), FbaB (COG1830), GpmA (COG0588), ApgM (COG3635)

Pathway or system: Glycolysis.
